Inorganic Ion Transport and Metabolism in Buttiauxella ferragutiae ATCC 51602
Subsystem of EMBL GEMs Buttiauxella ferragutiae ATCC 51602, a genome-scale metabolic model of Buttiauxella ferragutiae ATCC 51602. It holds 72 reactions and 70 genes.
The model file names no subsystems; reactions are grouped by the subsystem or pathway that their identifiers have in BiGG, VMH, KEGG or MetaCyc, so a group may be only a fragment of its pathway.

- Arsenate + 2 Reduced glutathione => Arsenite + Oxidized glutathione + H2O in the cytosol. Arsenate reductase (EC 1.20.4.1), encoded by WP_064544505.1 or (WP_064546767.1 and WP_064547902.1).
- Calcium [cytosol] + H+ [periplasm] => H+ [cytosol] + Calcium [periplasm]. Calcium (Ca+2) transport out via proton antiport (periplasm), encoded by WP_064547379.1.
- Calcium [cytosol] + Sodium [periplasm] <=> Sodium [cytosol] + Calcium [periplasm]. Calcium / sodium antiporter (1:1), encoded by WP_064543119.1.
- H+ [cytosol] + 2 Chloride [periplasm] => 2 Chloride [cytosol] + H+ [periplasm]. Chloride transport out via proton antiport (2:1) (periplasm), encoded by WP_064539802.1 or WP_074388580.1.
- 4 Cu+ + 4 H+ + O2 => 4 Cu2+ + 2 H2O in the periplasm. Cuprous Oxidase (Cu+1) (EC 1.16.3), encoded by WP_064539868.1.
- Cu2+ [periplasm] => Cu2+ [cytosol]. Copper transport in via permease (no H+), encoded by WP_064540110.1.
- ATP [cytosol] + Cu2+ [cytosol] + H2O [cytosol] => ADP [cytosol] + H+ [cytosol] + Phosphate [cytosol] + Cu2+ [periplasm]. Copper (Cu+2) ABC transporter (periplasm) (EC 3.6.3.4), encoded by WP_064542312.1.
- Hydrogen cyanide + Thiosulfate => H+ + Sulfite + Thiocyanate in the periplasm. Cyanide sulfurtransferase (periplasmic) (EC 2.8.1.1), encoded by WP_064547603.1.
- Enterochelin + 3 H2O => 3 2,3-dihydroxybenzoylserine + 3 H+ in the cytosol. Enterochelin Esterase (EC 3.1.1), encoded by WP_064548930.1.
- Reduced FMN + Isethionic acid + O2 => FMN + Glycolaldehyde + H+ + H2O + Sulfite in the cytosol. FMNH2-dependent monooxygenase (EC 1.14.14.5), encoded by WP_064548184.1.
- Reduced FMN + Methanesulfonate + O2 => Formaldehyde + FMN + H+ + H2O + Sulfite in the cytosol. FMNH2-dependent monooxygenase (methanesulfonate) (EC 1.14.14.5), encoded by WP_064548184.1.
- Ethanesulfonate + Reduced FMN + O2 => Acetaldehyde + FMN + H+ + H2O + Sulfite in the cytosol. FMNH2-dependent monooxygenase (ethanesulfonate), encoded by WP_064548184.1.
- Butanesulfonate + Reduced FMN + O2 => Butanal + FMN + H+ + H2O + Sulfite in the cytosol. FMNH2-dependent monooxygenase (butanesulfonate) (EC 1.14.14.5), encoded by WP_064548184.1.
- Reduced FMN + O2 + Sulfoacetate => FMN + Glyoxylate + H+ + H2O + Sulfite in the cytosol. FMNH2-dependent monooxygenase (sulfoacetate), encoded by WP_064548184.1.
- ATP [cytosol] + H2O [cytosol] + Ferric 2,3-dihydroxybenzoylserine [periplasm] => ADP [cytosol] + Ferric 2,3-dihydroxybenzoylserine [cytosol] + H+ [cytosol] + Phosphate [cytosol]. Ferric 2,3-dihydroxybenzoylserine transport via ABC system (periplasm), encoded by WP_064548916.1 and WP_064548920.1 and WP_064548922.1 and WP_064548924.1.
- Ferric 2,3-dihydroxybenzoylserine => 2,3-dihydroxybenzoylserine + Fe3+ in the cytosol. Release of Fe(III) from ferric 2,3-dihydroxybenzoylserine, no gene assigned.
- ATP [cytosol] + H2O [cytosol] + Fe-enterobactin [periplasm] => ADP [cytosol] + Fe-enterobactin [cytosol] + H+ [cytosol] + Phosphate [cytosol]. Fe-enterobactin transport via ABC system (periplasm) (EC 3.6.3.34), encoded by WP_064548916.1 and WP_064548920.1 and WP_064548922.1 and WP_064548924.1.
- Fe-enterobactin + 3 H2O => 3 2,3-dihydroxybenzoylserine + Fe3+ + 3 H+ in the cytosol. Enterochelin Esterase (Fe containing), encoded by WP_064548930.1.
- Enterochelin [periplasm] + H+ [periplasm] => H+ [cytosol] + Enterochelin [extracellular space]. Enterochelin transport (secretion periplasm), encoded by WP_064540101.1 or WP_064542002.1.
- ATP [cytosol] + H2O [cytosol] + Ferroxamine [periplasm] => ADP [cytosol] + Ferroxamine [cytosol] + H+ [cytosol] + Phosphate [cytosol]. Ferroxamine transport via ABC system (periplasm), encoded by WP_064539811.1 and WP_064539812.1 and WP_064539815.1.
- FADH2 + 2 Ferroxamine => FAD + 2 Fe2+ + 2 Ferroxamine minus Fe(3) + 2 H+ in the cytosol. Ferroxamine reductase, encoded by WP_064543319.1.
- Fe2+ [cytosol] + H+ [periplasm] => H+ [cytosol] + Fe2+ [periplasm]. Iron (Fe+2) transport out via proton antiport (periplasm), encoded by WP_064541730.1.
- ATP [cytosol] + H2O [cytosol] + Fe2+ [periplasm] => ADP [cytosol] + Fe2+ [cytosol] + H+ [cytosol] + Phosphate [cytosol]. Iron (II) transport via ABC system (periplasm), encoded by WP_064542780.1 or WP_064549064.1.
- Fe2+ [periplasm] + H+ [periplasm] => Fe2+ [cytosol] + H+ [cytosol]. Iron (II) transport in via proton symport (periplasm), encoded by WP_064544616.1.
- Fe2+ [periplasm] => Fe2+ [cytosol]. Iron (+2) transport in via permease (no H+), encoded by WP_064540110.1.
- 4 Fe2+ + 4 H+ + O2 => 4 Fe3+ + 2 H2O in the periplasm. Ferroxidase (EC 1.16.3.1), encoded by WP_064539868.1.
- ATP [cytosol] + H2O [cytosol] + Fe3+ [periplasm] => ADP [cytosol] + Fe3+ [cytosol] + H+ [cytosol] + Phosphate [cytosol]. Iron (III) transport via ABC system (periplasm to cytoplasm) (EC 3.6.3.30), encoded by WP_064545438.1 and WP_064545440.1 and WP_064548087.1.
- Ferroxamine minus Fe(3) [cytosol] + H+ [periplasm] => H+ [cytosol] + Ferroxamine minus Fe(3) [periplasm]. Ferroxamine (minus Fe3) secretion (to periplasm), no gene assigned.
- Ferroxamine minus Fe(3) [periplasm] + H+ [periplasm] => H+ [cytosol] + Ferroxamine minus Fe(3) [extracellular space]. Ferroxamine (minus Fe3) secretion (to extracellular), no gene assigned.
- 2 Ferroxamine + Reduced FMN => 2 Fe2+ + 2 Ferroxamine minus Fe(3) + FMN + 2 H+ in the cytosol. Ferroxamine reductase, encoded by WP_064543319.1.
- 2 Ferroxamine + Reduced riboflavin => 2 Fe2+ + 2 Ferroxamine minus Fe(3) + 2 H+ + Riboflavin in the cytosol. Ferroxamine reductase, encoded by WP_064543319.1.
- ATP [cytosol] + H2O [cytosol] + Hg2+ [cytosol] => ADP [cytosol] + H+ [cytosol] + Phosphate [cytosol] + Hg2+ [periplasm]. Mercury (Hg+2) ABC transporter (periplasm), encoded by WP_064542312.1.
- Hg2+ [cytosol] + H+ [periplasm] => H+ [cytosol] + Hg2+ [periplasm]. Mercury (Hg+2) transport out via proton antiport (periplasm), encoded by WP_064541730.1.
- Magnesium [periplasm] => Magnesium [cytosol]. Magnesium (+2) transport in via diffusion, encoded by WP_064541513.1.
- ATP [cytosol] + H2O [cytosol] + Magnesium [periplasm] => ADP [cytosol] + H+ [cytosol] + Magnesium [cytosol] + Phosphate [cytosol]. Magnesium (Mg+2) ABC transporter (ubtake, periplasm) (EC 3.6.3.2), encoded by WP_064543545.1.
- ATP [cytosol] + H2O [cytosol] + Molybdate [periplasm] => ADP [cytosol] + H+ [cytosol] + Molybdate [cytosol] + Phosphate [cytosol]. Molybdate transport via ABC system (periplasm) (EC 3.6.3.29), encoded by (WP_064544574.1 and WP_064544576.1 and WP_064544579.1) or (WP_064548531.1 and WP_064548533.1 and WP_064548535.1) or (WP_064541724.1 and WP_064544574.1 and WP_064544576.1 and WP_064544579.1) or (WP_064544572.1 and WP_064544574.1 and WP_064544576.1 and WP_064544579.1).
- Nitrous oxide [periplasm] <=> Nitrous oxide [cytosol]. Nitrious oxide transport (diffusion), spontaneous (no gene).
- 2 Sodium [cytosol] + 3 H+ [periplasm] => 3 H+ [cytosol] + 2 Sodium [periplasm]. Sodium proton antiporter (H:NA is 1.5) (periplasm), encoded by WP_064546134.1.
- Sodium [cytosol] + 2 H+ [periplasm] => 2 H+ [cytosol] + Sodium [periplasm]. Sodium proton antiporter (H:NA is 2) (periplasm), encoded by WP_064543403.1.
- Sodium [cytosol] + H+ [periplasm] => H+ [cytosol] + Sodium [periplasm]. Sodium transport out via proton antiport (cytoplasm to periplasm), encoded by WP_064545079.1 or WP_064546143.1 or WP_064546237.1 or WP_064547379.1.
- Ammonium [periplasm] <=> Ammonium [cytosol]. Ammonia reversible transport (periplasm), encoded by WP_064549103.1 (can also be spontaneous).
- Nitric oxide [periplasm] <=> Nitric oxide [cytosol]. NO transport (diffusion), spontaneous (no gene).
- O2 [periplasm] <=> O2 [cytosol]. O2 transport via diffusion (periplasm), spontaneous (no gene).
- H+ [periplasm] + Phosphate [periplasm] <=> H+ [cytosol] + Phosphate [cytosol]. Phosphate reversible transport via symport (periplasm), encoded by WP_064542262.1.
- ATP [cytosol] + H2O [cytosol] + Phosphate [periplasm] => ADP [cytosol] + H+ [cytosol] + 2 Phosphate [cytosol]. Phosphate transport via ABC system (uptake, periplasm) (EC 3.6.3.27), encoded by WP_064542002.1 and WP_064542005.1 and WP_064542010.1 and WP_074388503.1.
- ATP [cytosol] + H2O [cytosol] + Salmochelin-S4-Fe-III [periplasm] => ADP [cytosol] + H+ [cytosol] + Phosphate [cytosol] + Salmochelin-S4-Fe-III [cytosol]. Salmochelin S4 Fe III transport via ABC system periplasm, encoded by WP_064548916.1 and WP_064548920.1 and WP_064548922.1 and WP_064548924.1.
- Reduced riboflavin + 2 Salmochelin-S4-Fe-III => 2 Fe2+ + 2 H+ + Riboflavin + 2 Salmochelin-S4 in the cytosol. Salmochelin S4 Fe III reduction Fe III unloading, no gene assigned.
- H+ [periplasm] + Salmochelin-S4 [periplasm] => H+ [cytosol] + Salmochelin-S4 [extracellular space]. Salmochelin S4 transport secretion periplasm, no gene assigned.
- H+ [periplasm] + Sulfate [periplasm] => H+ [cytosol] + Sulfate [cytosol]. Sulfate transport in via proton symport (periplasm to cytoplasm), encoded by WP_064547406.1.
- ATP [cytosol] + H2O [cytosol] + Sulfate [periplasm] => ADP [cytosol] + H+ [cytosol] + Phosphate [cytosol] + Sulfate [cytosol]. Sulfate transport via ABC system (periplasm) (EC 3.6.3.25), encoded by (WP_064544574.1 and WP_064544576.1 and WP_064544579.1) or (WP_064548531.1 and WP_064548533.1 and WP_064548535.1) or (WP_064541724.1 and WP_064544574.1 and WP_064544576.1 and WP_064544579.1) or (WP_064544572.1 and WP_064544574.1 and WP_064544576.1 and WP_064544579.1).
- ATP [cytosol] + H2O [cytosol] + Thiosulfate [periplasm] => ADP [cytosol] + H+ [cytosol] + Phosphate [cytosol] + Thiosulfate [cytosol]. Thiosulfate transport via ABC system (periplasm) (EC 3.6.3.25), encoded by (WP_064544574.1 and WP_064544576.1 and WP_064544579.1) or (WP_064541724.1 and WP_064544574.1 and WP_064544576.1 and WP_064544579.1) or (WP_064544572.1 and WP_064544574.1 and WP_064544576.1 and WP_064544579.1).
- ATP [cytosol] + Cadmium [cytosol] + H2O [cytosol] => ADP [cytosol] + H+ [cytosol] + Phosphate [cytosol] + Cadmium [periplasm]. Cadmium (Cd+2) ABC transporter (periplasm) (EC 3.6.3.46), encoded by WP_064542312.1.
- Cadmium [periplasm] => Cadmium [cytosol]. Cadmium (+2) transport in via permease (no H+), encoded by WP_064540110.1.
- Cadmium [cytosol] + H+ [periplasm] => H+ [cytosol] + Cadmium [periplasm]. Cadmium (Cd+2) transport out via proton antiport (periplasm), encoded by WP_064541730.1 or WP_064544902.1.
- ATP [cytosol] + Co2+ [cytosol] + H2O [cytosol] => ADP [cytosol] + H+ [cytosol] + Phosphate [cytosol] + Co2+ [periplasm]. Cobalt (Co+2) ABC transporter (periplasm), encoded by WP_064540638.1 or WP_064542312.1.
- Co2+ [periplasm] => Co2+ [cytosol]. Cobalt transport in via permease (no H+), encoded by WP_064540110.1 or WP_064541513.1.
- Co2+ [cytosol] + H+ [periplasm] => H+ [cytosol] + Co2+ [periplasm]. Cobalt (Co+2) transport out via proton antiport (periplasm), encoded by WP_064541730.1 or WP_064544902.1.
- ATP [cytosol] + H2O [cytosol] + Potassium [periplasm] => ADP [cytosol] + H+ [cytosol] + Potassium [cytosol] + Phosphate [cytosol]. Potassium ABC transporter (periplasm) (EC 3.6.3.12), encoded by (WP_064548630.1 and WP_064548632.1 and WP_064548634.1) or (WP_064548628.1 and WP_064548630.1 and WP_064548632.1 and WP_064548634.1).
- Potassium [cytosol] + H+ [periplasm] => H+ [cytosol] + Potassium [periplasm]. Potassium transport out via proton antiport (periplasm), encoded by WP_064542942.1 or WP_064543470.1 or WP_064545079.1 or WP_064546237.1 or WP_064547379.1 or WP_064549037.1.
- H+ [periplasm] + Potassium [periplasm] => H+ [cytosol] + Potassium [cytosol]. Potassium transport in via proton symport (periplasm), encoded by WP_064541950.1 or WP_064542983.1 or (WP_064541422.1 and WP_064542983.1) or (WP_064542983.1 and WP_064546409.1) or (WP_064541422.1 and WP_064542983.1 and WP_064546409.1) or (WP_064542983.1 and WP_064546409.1 and WP_064548851.1).
- Mn2+ [cytosol] + H+ [periplasm] => H+ [cytosol] + Mn2+ [periplasm]. Manganese (Mn+2) transport out via proton antiport (periplasm), encoded by WP_064541730.1 or WP_064544902.1.
- Mn2+ [periplasm] => Mn2+ [cytosol]. Manganese transport in via permease (no H+), encoded by WP_064540110.1.
- ATP [cytosol] + H2O [cytosol] + Nickel [cytosol] => ADP [cytosol] + H+ [cytosol] + Phosphate [cytosol] + Nickel [periplasm]. Nickle (Ni+2) ABC transporter (periplasm) (EC 3.6.3.24), encoded by WP_064542312.1.
- Nickel [periplasm] => Nickel [cytosol]. Nickel (+2) transport in via permease (no H+), encoded by WP_064541513.1.
- Nickel [cytosol] + H+ [periplasm] => H+ [cytosol] + Nickel [periplasm]. Nickle (Ni+2) transport out via proton antiport (periplasm), encoded by WP_064541730.1 or WP_064544902.1.
- ATP [cytosol] + H2O [cytosol] + Nickel [periplasm] => ADP [cytosol] + H+ [cytosol] + Nickel [cytosol] + Phosphate [cytosol]. Nickel transport via ABC system (uptake, periplasm) (EC 3.6.3.24), encoded by WP_064543545.1.
- H+ [periplasm] + Nitrite [periplasm] <=> H+ [cytosol] + Nitrite [cytosol]. Nitrite transport in via proton symport, reversible (periplasm), encoded by WP_064542885.1 or WP_064547357.1.
- Nitrite [cytosol] + Nitrate [periplasm] => Nitrate [cytosol] + Nitrite [periplasm]. Nitrate transport in via nitrite antiport (periplasm), encoded by WP_064547357.1.
- ATP [cytosol] + H2O [cytosol] + Zinc [cytosol] => ADP [cytosol] + H+ [cytosol] + Phosphate [cytosol] + Zinc [periplasm]. Zinc (Zn+2) ABC transporter, efflux (periplasm) (EC 3.6.3.5), encoded by WP_064542312.1.
- Zinc [periplasm] => Zinc [cytosol]. Zinc transport in via permease (no H+), encoded by WP_064540110.1.
- Zinc [cytosol] + H+ [periplasm] => H+ [cytosol] + Zinc [periplasm]. Zinc (Zn+2) transport out via proton antiport (periplasm), encoded by WP_064541730.1 or WP_064544902.1.
- ATP [cytosol] + H2O [cytosol] + Zinc [periplasm] => ADP [cytosol] + H+ [cytosol] + Phosphate [cytosol] + Zinc [cytosol]. Zinc (Zn+2) transport via ABC system (periplasm) (EC 3.6.3.5), encoded by WP_064545898.1 and WP_064545899.1 and WP_064545900.1.

Genes: WP_064544505.1, WP_064546767.1, WP_064547902.1, WP_064547379.1, WP_064543119.1, WP_064542312.1, WP_064541730.1, WP_064544902.1, WP_064540110.1, WP_064539802.1, WP_074388580.1, WP_064540638.1, WP_064541513.1, WP_064539868.1, WP_064547603.1, WP_064548930.1, WP_064548184.1, WP_064542780.1, WP_064549064.1, WP_064544616.1, WP_064545438.1, WP_064545440.1, WP_064548087.1, WP_064548916.1, WP_064548920.1, WP_064548922.1, WP_064548924.1, WP_064540101.1, WP_064542002.1, WP_064539811.1, WP_064539812.1, WP_064539815.1, WP_064543319.1, WP_064548630.1, WP_064548632.1, WP_064548634.1, WP_064548628.1, WP_064541950.1, WP_064542983.1, WP_064541422.1, WP_064546409.1, WP_064548851.1, WP_064542942.1, WP_064543470.1, WP_064545079.1, WP_064546237.1, WP_064549037.1, WP_064543545.1, WP_064544574.1, WP_064544576.1, WP_064544579.1, WP_064548531.1, WP_064548533.1, WP_064548535.1, WP_064541724.1, WP_064544572.1, WP_064546134.1, WP_064543403.1, WP_064546143.1, WP_064549103.1, WP_064542885.1, WP_064547357.1, WP_064542262.1, WP_064542005.1, WP_064542010.1, WP_074388503.1, WP_064547406.1, WP_064545898.1, WP_064545899.1, WP_064545900.1